Human papillomavirus infection - Macrotis lagotis (bilby)
KEGG pathway mlao05165
Organism: Macrotis lagotis (bilby) (Eukaryotes > Animals > Mammals > other Metatheria)
The steps and any description are KEGG's general ones. This genome's genes are matched to them by orthology.
Only part of this genome's gene assignments is listed here.
Class: Human Diseases > Infectious disease: viral

Interactions and regulation (reference wiring, genes placed by orthology):
WNT1 group (WNT1, WNT2B, WNT2, WNT4, WNT5B, WNT6, WNT7A, WNT9A, WNT9B, WNT10A, WNT10B, WNT11) activates FZD2 group (FZD2, FZD3, FZD4, FZD5, FZD8, FZD6, FZD9, FZD10, 141494042 [FZD1_7], 141494043 [FZD1_7]).
FZD2 group activates DVL3/DVL1/DVL2.
DVL3/DVL1/DVL2 inhibits GSK3B.
The complex of GSK3B + AXIN1/AXIN2 + APC/APC2 inhibits CTNNB1.
The complex of PARD6A/PARD6G/PARD6B + PRKCI/PRKCZ + CDC42 + PARD3 binds the complex of MAGI1 + PTEN.
UBE3A inhibits the complex of CRB3 + PATJ + PALS1, the complex of MAGI1 + PTEN and the complex of SCRIB + DLG1/141508420 [DLG2] + LLGL1/LLGL2.
TRAF3 activates the complex of IKBKE + TBK1.
UBE3A activates CTNNB1.
CTNNB1 binds TERT.
TERT binds TCF7/TCF7L2.
CREBBP/EP300 activates TP53.
TADA3 activates TP53.
VWF group (VWF, THBS1, FN1, COL1A2, COL1A1, COL2A1, COL4A4, COL4A3, COL4A2, COL4A1, COL6A2, COL6A1, COL6A5, COL9A1, COL9A2, LAMA2, LAMA1, LAMA5, LAMA3, LAMA4, LAMB1, LAMB2, LAMB3, LAMB4, LAMC1, LAMC2, LAMC3, CHAD, RELN, SPP1, TNC, TNN, TNR, TNXB, IBSP, 141500673 [COL4A], 141495972 [LAMB2]) activates the complex of ITGA1 group (ITGA1, ITGA2, ITGA2B, ITGA3, ITGA4, ITGA5, ITGA6, ITGA7, ITGA8, ITGA9, ITGA10, ITGA11, ITGAV) + ITGB1 group (ITGB1, ITGB3, ITGB4, ITGB5, ITGB6, ITGB7, ITGB8, 141504164 [ITGB1], 141514754 [ITGB7]) + PTK2.
PTK2 activates PXN.
PTEN inhibits Phosphatidylinositol-3,4,5-trisphosphate.
Phosphatidylinositol-3,4,5-trisphosphate activates AKT1/AKT2/AKT3.
AKT1/AKT2/AKT3 inhibits the complex of TSC1 + TSC2 and FOXO1.
AKT1/AKT2/AKT3 inhibits BAD and GSK3B by phosphorylation.
AKT1/AKT2/AKT3 activates IKBKG/CHUK/IKBKB and MDM2 by phosphorylation.
The complex of TSC1 + TSC2 inhibits RHEB.
RHEB activates MTOR.
MTOR activates RPS6KB1/RPS6KB2 by phosphorylation.
MTOR inhibits EIF4EBP1 by phosphorylation.
IKBKG/CHUK/IKBKB indirectly activates NFKB1/RELA.
GSK3B inhibits CCND1 by phosphorylation.
FOXO1 induces expression of CDKN1B and CDKN1A.
CDKN1A inhibits the complex of CDK2 + CCNE2/CCNE1.
The complex of CDK2 + CCNE2/CCNE1 activates RB1/RBL1/RBL2.
RB1/RBL1/RBL2 dissociates from E2F1.
E2F1 induces expression of CCNA1/CCNA2 and CCNE2/CCNE1.
CDKN1B inhibits the complex of CDK4/CDK6 + CCND1/CCND2/CCND3 and the complex of CDK2 + CCNE2/CCNE1.
The complex of CDK4/CDK6 + CCND1/CCND2/CCND3 activates RB1/RBL1/RBL2.
MDM2 inhibits TP53.
UBE3A inhibits the complex of TSC1 + TSC2 by phosphorylation.
PPP2CA group (PPP2CA, PPP2CB, PPP2R1B, PPP2R2A, PPP2R2B, PPP2R2C, PPP2R2D, PPP2R3C, PPP2R3B, PPP2R3A, PPP2R5C, PPP2R5A, PPP2R5B, PPP2R5E, PPP2R5D, 141509713 [PPP2R1]) inhibits AKT1/AKT2/AKT3.
UBE3A inhibits TP53.
TP53 induces expression of CDKN1B and CDKN1A.
PSMC1 activates RB1/RBL1/RBL2.
PDGFRB activates PIK3CA group (PIK3CA, PIK3CB, PIK3CD, PIK3R1, PIK3R2, PIK3R3) and GRB2.
PIK3CA group activates Phosphatidylinositol-3,4,5-trisphosphate.
GRB2 activates SOS1/SOS2.
SOS1/SOS2 activates HRAS/KRAS/NRAS.
HRAS/KRAS/NRAS activates RAF1.
RAF1 activates MAP2K1/MAP2K2/141522752 [MAP2K1] by phosphorylation.
MAP2K1/MAP2K2/141522752 [MAP2K1] activates MAPK3/MAPK1 by phosphorylation.
EGF activates EGFR.
EGFR activates GRB2.
EGFR induces expression of PTGS2.
EGFR indirectly activates PIK3CA group.
PTGS2 activates Prostaglandin E2.
ATP6V1A group (ATP6V1A, ATP6V1B1, ATP6V1B2, ATP6V1C1, ATP6V1C2, ATP6V1D, ATP6V1E1, ATP6V1F, ATP6V1G1, ATP6V1G3, ATP6V1G2, ATP6V1H, ATP6V0A4, ATP6V0A2, ATP6V0A1, TCIRG1, ATP6V0D1, ATP6V0D2, ATP6V0E1, ATP6V0C, ATP6V0B, ATP6AP1, 141492767 [ATPeV0E], 141516579 [ATPeV0C], 141521213 [ATPeV0C]) inhibits EGFR.
UBE3A inhibits NFX1.
NFX1 represses expression of TERT.
HDAC2/HDAC1 inhibits IRF1.
Prostaglandin E2 activates PTGER4.
PTGER4 activates GNAS.
GNAS indirectly activates 3',5'-Cyclic AMP.
3',5'-Cyclic AMP activates PRKACA/PRKACB/141500013 [PKA].
PRKACA/PRKACB/141500013 [PKA] activates CREB1 group (CREB1, CREB3L2, CREB3, CREB3L3, CREB3L4, CREB3L1, CREB5).
PRKACA/PRKACB/141500013 [PKA] inhibits BAX by phosphorylation.
CREB1 group induces expression of PTGER4.
STAT1 binds STAT2.
STAT2 binds STAT1.
IRF9 binds the complex of STAT1 + STAT2.
JAG1 activates NOTCH1 group (NOTCH1, NOTCH2, NOTCH3, NOTCH4).
LFNG/MFNG/141502923 [FNG] inhibits NOTCH1 group.
The complex of NFX1 + PSEN1 indirectly induces expression of NOTCH1 group.
The complex of NOTCH1 group + RBPJL/RBPJ induces expression of HES1 group (HES1, HES4, HES6, HES2, HES7, HES5, 141491468 [HES5]) and HEY2/HEY1/HEYL.

Genes:
WNT2B (141488405): wingless-type MMTV integration site family, member 2 [K00182]
WNT2 (141493855): wingless-type MMTV integration site family, member 2 [K00182]
WNT4 (141509017): wingless-type MMTV integration site family, member 4 [K00408]
WNT5B (141493523): wingless-type MMTV integration site family, member 5 [K00444]
WNT6 (141491690): wingless-type MMTV integration site family, member 6 [K00445]
WNT7A (141496147): wingless-type MMTV integration site family, member 7 [K00572]
PKM (141520997): pyruvate kinase [K00873; EC 2.7.1.40]
PIK3CA (141490744): phosphatidylinositol-4,5-bisphosphate 3-kinase catalytic subunit alpha/beta/delta [K00922; EC 2.7.1.153]
PIK3CB (141507321): phosphatidylinositol-4,5-bisphosphate 3-kinase catalytic subunit alpha/beta/delta [K00922; EC 2.7.1.153]
PIK3CD (141509177): phosphatidylinositol-4,5-bisphosphate 3-kinase catalytic subunit alpha/beta/delta [K00922; EC 2.7.1.153]
WNT9A (141495904): wingless-type MMTV integration site family, member 9 [K01064]
WNT9B (141511394): wingless-type MMTV integration site family, member 9 [K01064]
PTEN (141520605): phosphatidylinositol-3,4,5-trisphosphate 3-phosphatase and dual-specificity protein phosphatase PTEN [K01110; EC 3.1.3.16, 3.1.3.48, 3.1.3.67]
WNT10A (141491689): wingless-type MMTV integration site family, member 10 [K01357]
WNT10B (141511645): wingless-type MMTV integration site family, member 10 [K01357]
WNT11 (141508368): wingless-type MMTV integration site family, member 11 [K01384]
APC (141497764): adenomatosis polyposis coli protein [K02085]
APC2 (141500966): adenomatosis polyposis coli protein [K02085]
CDK4 (141515031): cyclin-dependent kinase 4 [K02089; EC 2.7.11.22]
CDK6 (141492488): cyclin-dependent kinase 6 [K02091; EC 2.7.11.22]
CTNNB1 (141494556): catenin beta 1 [K02105]
ATP6V1H (141500492): V-type H+-transporting ATPase subunit H [K02144]
ATP6V1A (141507135): V-type H+-transporting ATPase subunit A [K02145; EC 7.1.2.2]
ATP6V0D1 (141499741): V-type H+-transporting ATPase subunit d [K02146]
ATP6V0D2 (141501894): V-type H+-transporting ATPase subunit d [K02146]
ATP6V1B1 (141494804): V-type H+-transporting ATPase subunit B [K02147]
ATP6V1B2 (141504222): V-type H+-transporting ATPase subunit B [K02147]
ATP6V1C1 (141497977): V-type H+-transporting ATPase subunit C [K02148]
ATP6V1C2 (141504632): V-type H+-transporting ATPase subunit C [K02148]
ATP6V1D (141522565): V-type H+-transporting ATPase subunit D [K02149]
ATP6V1E1 (141493504): V-type H+-transporting ATPase subunit E [K02150]
ATP6V1F (141492964): V-type H+-transporting ATPase subunit F [K02151]
ATP6V1G1 (141505690): V-type H+-transporting ATPase subunit G [K02152]
ATP6V1G3 (141512931): V-type H+-transporting ATPase subunit G [K02152]
ATP6V1G2 (141523505): V-type H+-transporting ATPase subunit G [K02152]
141492767: V-type H+-transporting ATPase subunit e [K02153]
ATP6V0E1 (141506013): V-type H+-transporting ATPase subunit e [K02153]
ATP6V0A4 (141492886): V-type H+-transporting ATPase subunit a [K02154]
ATP6V0A2 (141501466): V-type H+-transporting ATPase subunit a [K02154]
ATP6V0A1 (141513736): V-type H+-transporting ATPase subunit a [K02154]
TCIRG1 (141518669): V-type H+-transporting ATPase subunit a [K02154]
ATP6V0C (141495745): V-type H+-transporting ATPase 16kDa proteolipid subunit [K02155]
141516579: V-type H+-transporting ATPase 16kDa proteolipid subunit [K02155]
141521213: V-type H+-transporting ATPase 16kDa proteolipid subunit [K02155]
AXIN1 (141495552): axin 1 [K02157]
BAD (141518845): Bcl-2-antagonist of cell death [K02158]
BAX (141509889): apoptosis regulator BAX [K02159]
141517643: caspase 3 [K02187; EC 3.4.22.56]
CASP3 (141517644): caspase 3 [K02187; EC 3.4.22.56]
CDK2 (141515115): cyclin-dependent kinase 2 [K02206; EC 2.7.11.22]
FZD2 (141513960): frizzled 2 [K02235]
FZD3 (141504286): frizzled 3 [K02329]
DVL3 (141489030): segment polarity protein dishevelled [K02353]
DVL1 (141509313): segment polarity protein dishevelled [K02353]
DVL2 (141514538): segment polarity protein dishevelled [K02353]
FZD4 (141508439): frizzled 4 [K02354]
FZD5 (141491011): frizzled 5/8 [K02375]
FZD8 (141492647): frizzled 5/8 [K02375]
FZD6 (141497994): frizzled 6 [K02376]
141494042: LOW QUALITY PROTEIN: frizzled-1-like [K02432]
141494043: LOW QUALITY PROTEIN: frizzled-1-like [K02432]
NFKB1 (141517302): nuclear factor NF-kappa-B p105 subunit [K02580]
NOTCH1 (141505157): Notch 1 [K02599]
TCF7 (141506624): transcription factor 7 [K02620]
PIK3R1 (141498262): phosphoinositide-3-kinase regulatory subunit alpha/beta/delta [K02649]
PIK3R2 (141501125): phosphoinositide-3-kinase regulatory subunit alpha/beta/delta [K02649]
PIK3R3 (141512534): phosphoinositide-3-kinase regulatory subunit alpha/beta/delta [K02649]
HRAS (141518566): GTPase HRas [K02833]
FZD9 (141488937): frizzled 9/10 [K02842]
FZD10 (141497755): frizzled 9/10 [K02842]
PSMC1 (141522249): 26S proteasome regulatory subunit T2 [K03062]
GSK3B (141507171): glycogen synthase kinase 3 beta [K03083; EC 2.7.11.26]
SOS1 (141500800): son of sevenless [K03099]
SOS2 (141506565): son of sevenless [K03099]
TBPL1 (141487987): transcription initiation factor TFIID TATA-box-binding protein [K03120]
TBP (141488213): transcription initiation factor TFIID TATA-box-binding protein [K03120]
TNF (141489601): tumor necrosis factor superfamily, member 2 [K03156]
TRADD (141499951): tumor necrosis factor receptor type 1-associated DEATH domain protein [K03171]
TRAF3 (141506394): TNF receptor-associated factor 3 [K03174]
WNT1 (141511644): wingless-type MMTV integration site family, member 1 [K03209]
PPP2R1B (141508235): serine/threonine-protein phosphatase 2A regulatory subunit A [K03456]
141509713: serine/threonine-protein phosphatase 2A regulatory subunit A [K03456]
ATP6V0B (141512572): V-type H+-transporting ATPase 21kDa proteolipid subunit [K03661]
ATP6AP1 (141496976): V-type H+-transporting ATPase S1 subunit [K03662]
VWF (141493284): von Willebrand factor [K03900]
PARD3 (141492638): partitioning defective protein 3 [K04237]
PTGER4 (141503454): prostaglandin E receptor 4 [K04261]
141500013: protein kinase A [K04345; EC 2.7.11.11]
PRKACA (141500440): protein kinase A [K04345; EC 2.7.11.11]
PRKACB (141512685): protein kinase A [K04345; EC 2.7.11.11]
PPP2R2A (141494054): serine/threonine-protein phosphatase 2A regulatory subunit B [K04354]
PPP2R2B (141506162): serine/threonine-protein phosphatase 2A regulatory subunit B [K04354]
PPP2R2C (141518102): serine/threonine-protein phosphatase 2A regulatory subunit B [K04354]
PPP2R2D (141520556): serine/threonine-protein phosphatase 2A regulatory subunit B [K04354]
EGF (141517562): epidermal growth factor [K04357]
EGFR (141496130): epidermal growth factor receptor [K04361; EC 2.7.10.1]
GRB2 (141514095): growth factor receptor-bound protein 2 [K04364]
RAF1 (141496234): RAF proto-oncogene serine/threonine-protein kinase [K04366; EC 2.7.11.1]
MAP2K1 (141521659): mitogen-activated protein kinase kinase 1 [K04368; EC 2.7.12.2]
141522752: mitogen-activated protein kinase kinase 1 [K04368; EC 2.7.12.2]
MAP2K2 (141500645): mitogen-activated protein kinase kinase 2 [K04369; EC 2.7.12.2]
MAPK3 (141495705): mitogen-activated protein kinase 1/3 [K04371; EC 2.7.11.24]
MAPK1 (141502056): mitogen-activated protein kinase 1/3 [K04371; EC 2.7.11.24]
PPP2CA (141506626): serine/threonine-protein phosphatase 2A catalytic subunit [K04382; EC 3.1.3.16]
PPP2CB (141517349): serine/threonine-protein phosphatase 2A catalytic subunit [K04382; EC 3.1.3.16]
AXIN2 (141514173): axin 2 [K04385]
CDC42 (141509018): cell division control protein 42 [K04393]
TP53 (141514581): tumor protein p53 [K04451]
AKT1 (141506437): RAC serine/threonine-protein kinase [K04456; EC 2.7.11.1]
AKT2 (141509479): RAC serine/threonine-protein kinase [K04456; EC 2.7.11.1]
AKT3 (141513246): RAC serine/threonine-protein kinase [K04456; EC 2.7.11.1]
CHUK (141520783): inhibitor of nuclear factor kappa-B kinase subunit alpha [K04467; EC 2.7.11.10]
TCF7L2 (141521273): transcription factor 7-like 2 [K04491]
CREBBP (141495488): E1A/CREB-binding protein [K04498; EC 2.3.1.48]
EP300 (141515443): E1A/CREB-binding protein [K04498; EC 2.3.1.48]
CCND1 (141518657): G1/S-specific cyclin-D1 [K04503]
PSEN1 (141522382): presenilin 1 [K04505; EC 3.4.23.-]
GNAS (141504944): guanine nucleotide-binding protein G(s) subunit alpha [K04632]
RBL1 (141505779): retinoblastoma-like protein 1 [K04681]
RPS6KB1 (141513591): ribosomal protein S6 kinase beta [K04688; EC 2.7.11.1]
RPS6KB2 (141518686): ribosomal protein S6 kinase beta [K04688; EC 2.7.11.1]
IRF9 (141521855): interferon regulatory factor 9 [K04693]
ATM (141508216): serine-protein kinase ATM [K04728; EC 2.7.11.1]
RELA (141518767): transcription factor p65 [K04735]
PDGFRB (141506145): platelet-derived growth factor receptor beta [K05089; EC 2.7.10.1]
TLR3 (141517614): toll-like receptor 3 [K05401]
TBK1 (141515001): TANK-binding kinase 1 [K05410; EC 2.7.11.10]
141499732: interferon alpha-1-like [K05414]
141499883: interferon alpha-16-like [K05414]
141499931: interferon alpha-16-like [K05414]
141499977: interferon alpha-16-like [K05414]
MAGI1 (141496333): atrophin-1 interacting protein 3 (BAI1-associated protein 1) [K05631]
LAMC1 (141512873): laminin, gamma 1 [K05635]
LAMB1 (141493061): laminin, beta 1 [K05636]
LAMA2 (141487945): laminin, alpha 1/2 [K05637]
LAMA1 (141498177): laminin, alpha 1/2 [K05637]
FN1 (141490972): fibronectin 1 [K05717]
ITGB1 (141492634): integrin beta 1 [K05719]
141504164: integrin beta 1 [K05719]
PTK2 (141499941): focal adhesion kinase 1 [K05725; EC 2.7.10.2]
PXN (141501730): paxillin [K05760]
CREB1 (141491015): cyclic AMP-responsive element-binding protein 1 [K05870]
141502923: fringe [K05948; EC 2.4.1.222]
LFNG (141502984): fringe [K05948; EC 2.4.1.222]
MFNG (141515368): fringe [K05948; EC 2.4.1.222]
JAG1 (141504441): jagged-1 [K06052]
RBPJL (141488706): recombining binding protein suppressor of hairless [K06053]
RBPJ (141518028): recombining binding protein suppressor of hairless [K06053]
HES1 (141491556): hairy and enhancer of split 1 [K06054]
HES4 (141509333): hairy and enhancer of split 1 [K06054]
141491468: hairy and enhancer of split 5 [K06055]
HES5 (141491475): hairy and enhancer of split 5 [K06055]
HDAC2 (141487830): histone deacetylase 1/2 [K06067; EC 3.5.1.98]
HDAC1 (141508787): histone deacetylase 1/2 [K06067; EC 3.5.1.98]
PRKCI (141490715): atypical protein kinase C iota type [K06069; EC 2.7.11.13]
CRB3 (141500520): crumbs 3 [K06090]
PALS1 (141522561): MAGUK p55 subfamily member 5 [K06091]
PATJ (141512389): InaD-like protein [K06092]
PARD6A (141499626): partitioning defective protein 6 [K06093]
PARD6G (141501253): partitioning defective protein 6 [K06093]
PARD6B (141504879): partitioning defective protein 6 [K06093]
LLGL1 (141502742): lethal(2) giant larvae protein [K06094]
LLGL2 (141514086): lethal(2) giant larvae protein [K06094]
COL1A2 (141493586): collagen type I alpha [K06236]
COL1A1 (141513932): collagen type I alpha [K06236]
COL4A4 (141490872): collagen type IV alpha [K06237]
COL4A3 (141490873): collagen type IV alpha [K06237]
COL4A2 (141491268): collagen type IV alpha [K06237]
COL4A1 (141491269): collagen type IV alpha [K06237]
141500673: collagen type IV alpha [K06237]
COL6A2 (141489155): collagen type VI alpha [K06238]
COL6A1 (141489156): collagen type VI alpha [K06238]
COL6A5 (141494512): collagen type VI alpha [K06238]
LAMA5 (141490940): laminin, alpha 3/5 [K06240]
LAMA3 (141497597): laminin, alpha 3/5 [K06240]
LAMA4 (141487826): laminin, alpha 4 [K06241]
LAMB2 (141495970): laminin, beta 2 [K06243]
141495972: laminin, beta 2 [K06243]
LAMB3 (141513081): laminin, beta 3 [K06244]
LAMB4 (141493060): laminin, beta 4 [K06245]
LAMC2 (141512875): laminin, gamma 2 [K06246]
LAMC3 (141505241): laminin, gamma 3 [K06247]
CHAD (141513684): chondroadherin [K06248]
RELN (141493094): reelin [K06249; EC 3.4.21.-]
SPP1 (141517283): secreted phosphoprotein 1 [K06250]
TNC (141505685): tenascin [K06252]
TNN (141512817): tenascin [K06252]
TNR (141512820): tenascin [K06252]
TNXB (141523460): tenascin [K06252]
IBSP (141515972): integrin binding sialoprotein [K06253]
ITGA2B (141513955): integrin alpha 2B [K06476]
ITGA1 (141503486): integrin alpha 1 [K06480]
ITGA2 (141501760): integrin alpha 2 [K06481]
ITGA3 (141513928): integrin alpha 3 [K06482]
ITGA4 (141507680): integrin alpha 4 [K06483]
ITGA5 (141514711): integrin alpha 5 [K06484]
ITGA6 (141507746): integrin alpha 6 [K06485]
ITGAV (141507660): integrin alpha V [K06487]
ITGB3 (141514005): integrin beta 3 [K06493]
ITGB4 (141514080): integrin beta 4 [K06525]
ITGA7 (141515129): integrin alpha 7 [K06583]
ITGA8 (141492543): integrin alpha 8 [K06584]
ITGA9 (141496569): integrin alpha 9 [K06585]
ITGA10 (141488518): integrin alpha 10 [K06586]
ITGA11 (141521682): integrin alpha 11 [K06587]
ITGB5 (141507235): integrin beta 5 [K06588]
ITGB6 (141507846): integrin beta 6 [K06589]
ITGB7 (141512185): integrin beta 7 [K06590]
141514754: integrin beta 7 [K06590]
ITGB8 (141494351): integrin beta 8 [K06591]
RB1 (141508468): retinoblastoma-associated protein [K06618]
CDKN1B (141493351): cyclin-dependent kinase inhibitor 1B [K06624]
CDKN1A (141523321): cyclin-dependent kinase inhibitor 1A [K06625]
CCNE2 (141497575): G1/S-specific cyclin-E1 [K06626]
CCNE1 (141505538): G1/S-specific cyclin-E1 [K06626]
CCNA1 (141508548): cyclin-A [K06627]
CCNA2 (141517378): cyclin-A [K06627]
ATR (141490841): serine/threonine-protein kinase ATR [K06640; EC 2.7.11.1]
MDM2 (141514928): E3 ubiquitin-protein ligase Mdm2 [K06643; EC 2.3.2.27]
FOXO1 (141508526): forkhead box protein O1 [K07201]
MTOR (141509153): serine/threonine-protein kinase mTOR [K07203; EC 2.7.11.1]
EIF4EBP1 (141503554): eukaryotic translation initiation factor 4E binding protein 1 [K07205]
TSC1 (141505212): tuberous sclerosis 1 [K07206]
TSC2 (141495650): tuberous sclerosis 2 [K07207]
RHEB (141492705): Ras homolog enriched in brain [K07208]
IKBKB (141504197): inhibitor of nuclear factor kappa-B kinase subunit beta [K07209; EC 2.7.11.10]
IKBKG (141500687): inhibitor of nuclear factor kappa-B kinase subunit gamma [K07210]
IKBKE (141513055): inhibitor of nuclear factor kappa-B kinase subunit epsilon [K07211; EC 2.7.11.10]
KRAS (141493218): GTPase KRas [K07827]
NRAS (141488434): GTPase NRas [K07828]
COL9A1 (141489709): collagen type IX alpha [K08131]
COL9A2 (141490849): collagen type IX alpha [K08131]
141497645: casein kinase 1, alpha [K08957; EC 2.7.11.1]
CSNK1A1 (141506155): casein kinase 1, alpha [K08957; EC 2.7.11.1]
CREB5 (141494410): cyclic AMP-responsive element-binding protein 5 [K09047]
CREB3L2 (141492890): cyclic AMP-responsive element-binding protein 3 [K09048]
CREB3 (141495172): cyclic AMP-responsive element-binding protein 3 [K09048]
CREB3L3 (141500643): cyclic AMP-responsive element-binding protein 3 [K09048]
CREB3L4 (141513520): cyclic AMP-responsive element-binding protein 3 [K09048]
CREB3L1 (141518494): cyclic AMP-responsive element-binding protein 3 [K09048]
HES6 (141490198): hairy and enhancer of split 2/6/7 [K09087]
HES2 (141509229): hairy and enhancer of split 2/6/7 [K09087]
HES7 (141512146): hairy and enhancer of split 2/6/7 [K09087]
HEY2 (141487921): hairy and enhancer of split related with YRPW motif [K09091]
HEY1 (141497321): hairy and enhancer of split related with YRPW motif [K09091]
HEYL (141508745): hairy and enhancer of split related with YRPW motif [K09091]
IRF1 (141506458): interferon regulatory factor 1 [K09444]
CCND2 (141493377): G1/S-specific cyclin-D2 [K10151]
CCND3 (141523609): G1/S-specific cyclin-D3 [K10152]
UBE3A (141506719): ubiquitin-protein ligase E3 A [K10587; EC 2.3.2.26]
UBR4 (141509062): E3 ubiquitin-protein ligase UBR4 [K10691; EC 2.3.2.27]
TERT (141502636): telomerase reverse transcriptase [K11126; EC 2.7.7.49]
JAK1 (141512373): Janus kinase 1 [K11217; EC 2.7.10.2]
TYK2 (141500283): non-receptor tyrosine-protein kinase TYK2 [K11219; EC 2.7.10.2]
STAT1 (141507626): signal transducer and activator of transcription 1 [K11220]
STAT2 (141515089): signal transducer and activator of transcription 2 [K11221]
TADA3 (141496271): transcriptional adapter 3 [K11315]
PPP2R3C (141506533): serine/threonine-protein phosphatase 2A regulatory subunit B'' [K11583]
PPP2R3B (141506692): serine/threonine-protein phosphatase 2A regulatory subunit B'' [K11583]
PPP2R3A (141507298): serine/threonine-protein phosphatase 2A regulatory subunit B'' [K11583]
PPP2R5C (141506376): serine/threonine-protein phosphatase 2A regulatory subunit B' [K11584]
PPP2R5A (141513112): serine/threonine-protein phosphatase 2A regulatory subunit B' [K11584]
PPP2R5B (141518807): serine/threonine-protein phosphatase 2A regulatory subunit B' [K11584]
PPP2R5E (141522489): serine/threonine-protein phosphatase 2A regulatory subunit B' [K11584]
PPP2R5D (141523640): serine/threonine-protein phosphatase 2A regulatory subunit B' [K11584]
PTGS2 (141512902): prostaglandin-endoperoxide synthase 2 [K11987; EC 1.14.99.1]
141508420: discs large protein 2 [K12075]
DLG1 (141490551): disks large protein 1 [K12076]
NFX1 (141500178): transcriptional repressor NF-X1 [K12236]
NHERF1 (141514120): sodium/hydrogen exchange regulatory cofactor NHE-RF1 [K13365]
BCAP31 (141502470): B-cell receptor-associated protein 31 [K14009]
BAK1 (141523391): Bcl-2 homologous antagonist/killer [K14021]
SCRIB (141500174): protein scribble [K16175]
RBL2 (141505465): retinoblastoma-like protein 2 [K16332]
THBS1 (141522015): thrombospondin 1 [K16857]
E2F1 (141505884): transcription factor E2F1 [K17454]
PRKCZ (141509284): atypical protein kinase C zeta type [K18952; EC 2.7.11.13]
COL2A1 (141514676): collagen type II alpha [K19719]
NOTCH2 (141488488): Notch 2 [K20994]
NOTCH3 (141500811): Notch 3 [K20995]
NOTCH4 (141523445): Notch 4 [K20996]
